5-phospho-alpha-D-ribose 1-diphosphate biosynthesis in Paenibacillus baekrokdamisoli

Class: Metabolic intermediate biosynthesis. Proteins placed by automatic annotation (unreviewed entries).

Sub-pathway: 5-phospho-alpha-D-ribose 1-diphosphate from D-ribose 5-phosphate (route I)
Step 1 of 1: ribose-phosphate diphosphokinase (EC 2.7.6.1). Genes: prs_2 (Back11_44840, A0A3G9JJF4)
  D-ribose 5-phosphate + ATP = 5-phospho-alpha-D-ribose 1-diphosphate + AMP + H(+) [RHEA:15609]

Not placed at a step:
Member: phosphopentomutase (EC 5.4.2.7). Genes: deoB (Back11_13490, A0A3G9J9N2)
  alpha-D-ribose 1-phosphate = D-ribose 5-phosphate [RHEA:18793]
  2-deoxy-alpha-D-ribose 1-phosphate = 2-deoxy-D-ribose 5-phosphate [RHEA:27658]
